# Scf01072.g23580 targets

Organism: Utricularia gibba
Source: PlantRegMap
Method: promoter motif matches that lie in conserved elements or pass the FunTFBS conservation filter

Targets with a functional binding site (FunTFBS) (2):
Scf00135.g10121, Scf00149.g10628

Targets with a motif in a conserved element (28):
Scf00038.g4479 Scf00632.g20272 Scf00456.g17985 Scf00144.g10403 Scf00137.g10156 Scf00126.g9732 Scf00020.g2833 Scf00670.g20669 Scf00868.g22368 Scf00396.g16921 Scf00233.g13356 Scf00384.g16702 Scf00020.g2834 Scf00319.g15380 Scf00001.g99 Scf00452.g17903 Scf00052.g5606 Scf00127.g9771 Scf00809.g21942 Scf00092.g8011 Scf00268.g14228 Scf00055.g5815 Scf00443.g17760 Scf00093.g8073 Scf01170.g24029
Scf00795.g21825 Scf01178.g24062 Scf00824.g22037
